Gut microbiome atlas model msp_0149: One carbon pool by folate
Organism: unclassified Bacteroides (metagenomic species pangenome msp_0149)
17 reactions.
The model file names no subsystems; reactions are grouped by the subsystem or pathway that their identifiers have in BiGG, VMH, KEGG or MetaCyc, so a group may be only a fragment of its pathway.

- NADH + H+ + Dihydrofolate -> NAD + Tetrahydrofolate in the cytosol. 5,6,7,8-Tetrahydrofolate:NAD+ oxidoreductase (EC 1.5.1.3), no gene assigned.
- ATP + Formate + Tetrahydrofolate -> ADP + Phosphate + 10-Formyltetrahydrofolate in the cytosol. Formate:tetrahydrofolate ligase (ADP-forming) (EC 3.5.4.9, 6.3.4.3), no gene assigned.
- H2O + 5-10-Methenyltetrahydrofolate <-> H+ + 10-Formyltetrahydrofolate in the cytosol. 5,10-Methenyltetrahydrofolate 5-hydrolase(decyclizing) (EC 3.5.4.9, 6.3.4.3), no gene assigned.
- 10-Formyltetrahydrofolate + L-Methionyl-tRNA -> H+ + Tetrahydrofolate + N-Formylmethionyl-tRNA in the cytosol. 10-Formyltetrahydrofolate:L-methionyl-tRNA N-formyltransferase (EC 2.1.2.9), no gene assigned.
- 2 NADP + Tetrahydrofolate -> 2 NADPH + 2 H+ + Folate in the cytosol. dihydrofolate reductase (EC 1.5.1.3), no gene assigned.
- 2 NAD + Tetrahydrofolate <-> 2 NADH + 2 H+ + Folate in the cytosol. 5,6,7,8-Tetrahydrofolate:NAD+ oxidoreductase (EC 1.5.1.3), no gene assigned.
- NADPH + H+ + Dihydrofolate -> NADP + Tetrahydrofolate in the cytosol. 5,6,7,8-Tetrahydrofolate:NADP+ oxidoreductase (EC 1.5.1.3), no gene assigned.
- NADP + 5-10-Methylenetetrahydrofolate <-> NADPH + 5-10-Methenyltetrahydrofolate in the cytosol. 5,10-methylenetetrahydrofolate:NADP+ oxidoreductase (EC 1.5.1.5), no gene assigned.
- H2O + 5-10-Methenyltetrahydrofolate <-> H+ + 5-Formyltetrahydrofolate in the cytosol. S-Aminomethyldihydrolipoylprotein:(6S)-tetrahydrofolate (EC 2.1.2.10), no gene assigned.
- ATP + 5-Formyltetrahydrofolate -> ADP + Phosphate + 5-10-Methenyltetrahydrofolate in the cytosol. 5-Formyltetrahydrofolate cyclo-ligase (ADP-forming) (EC 6.3.3.2), no gene assigned.
- H2O + 5-10-Methenyltetrahydrofolate + GAR -> 2 H+ + Tetrahydrofolate + N-Formyl-GAR in the cytosol. rxn03005 (EC 2.1.2.2), no gene assigned.
- L-Glutamate + 5-Formyltetrahydrofolate -> H+ + Tetrahydrofolate + N-Formyl-L-glutamate in the cytosol. 5-Formyltetrahydrofolate:L-glutamate N-formiminotransferase (EC 2.1.2.5), no gene assigned.
- NADPH + H+ + 5-10-Methylenetetrahydrofolate -> NADP + 5-Methyltetrahydrofolate in the cytosol. 5-methyltetrahydrofolate:NADP+ oxidoreductase (EC 1.5.1.20, 1.7.99.5), no gene assigned.
- NAD + Dihydrofolate -> NADH + H+ + Folate in the cytosol. Dihydrofolate:NAD+ oxidoreductase (EC 1.5.1.3), no gene assigned.
- NADP + Dihydrofolate -> NADPH + H+ + Folate in the cytosol. Dihydrofolate:NADP+ oxidoreductase (EC 1.5.1.3), no gene assigned.
- 2 H+ + 5-Formiminotetrahydrofolate -> NH3 + 5-10-Methenyltetrahydrofolate in the cytosol. 5-Formiminotetrahydrofolate ammonia-lyase (cyclizing) (EC 4.3.1.4), no gene assigned.
- NADH + H+ + 5-10-Methylenetetrahydrofolate -> NAD + 5-Methyltetrahydrofolate in the cytosol. 5-methyltetrahydrofolate:NAD+ oxidoreductase (EC 1.5.1.20), no gene assigned.